Organism: Trinickia terrae. Proteins placed by automatic annotation (unreviewed entries).

Member: thymidylate synthase (EC 2.1.1.45). Genes: thyA (FAZ69_23160, A0A4U1HTX6)
  dUMP + (6R)-5,10-methylene-5,6,7,8-tetrahydrofolate = 7,8-dihydrofolate + dTMP [RHEA:12104]

Pathway: dTTP biosynthesis (pyrimidine metabolism) in Trinickia terrae.
